ADP-L-glycero-beta-D-manno-heptose biosynthesis in Fulvivirga imtechensis AK7

Class: Nucleotide-sugar biosynthesis. Proteins placed by automatic annotation (unreviewed entries).

Sub-pathway: ADP-L-glycero-beta-D-manno-heptose from D-glycero-beta-D-manno-heptose 7-phosphate
Step 4 of 4: ADP-glyceromanno-heptose 6-epimerase (EC 5.1.3.20). Genes: hldD (C900_00202, L8JM73)
  ADP-D-glycero-beta-D-manno-heptose = ADP-L-glycero-beta-D-manno-heptose [RHEA:17577]
